# Vesicle trafficking > Golgi-ER retrograde trafficking > Coat protein I (COPI) coatomer machinery > coat protein complex > cargo adaptor F-subcomplex > subunit delta

Organism: Digitaria exilis
Source: MapMan bin assignment (PLAZA 5.0)

Genes assigned to this bin (5):
- Dexi3A01G0005490
- Dexi3B01G0005500
- Dexi5A01G0031650
- Dexi5B01G0031950
- Dexi8A01G0003450

Identifier: 22.2.1.1.4.3
Parent bin: Vesicle trafficking > Golgi-ER retrograde trafficking > Coat protein I (COPI) coatomer machinery > coat protein complex > cargo adaptor F-subcomplex
